A KEGG organism pathway
Organism: Paracoccus versutus (Prokaryotes > Bacteria > Alphaproteobacteria > Paracoccus)
Genes are placed on KEGG's reference pathway by orthology. The organism may not use every step.

Reactions
- 2,5-Dichloro-carboxymethylenebut-2-en-4-olide => 2,5-Dichloro-4-oxohex-2-enedioate. 2,5-Dichloro-carboxymethylenebut-2-en-4-olide + H2O <=> 2,5-Dichloro-4-oxohex-2-enedioate (R06835, EC 3.1.1.45). Catalysed by carboxymethylenebutenolidase: E3U25_16705.
- cis-2-Chloro-4-carboxymethylenebut-2-en-1,4-olide => 2-Chloromaleylacetate. cis-2-Chloro-4-carboxymethylenebut-2-en-1,4-olide + H2O <=> 2-Chloromaleylacetate (R05511, EC 3.1.1.45). Catalysed by carboxymethylenebutenolidase: E3U25_16705.
- trans-4-Carboxymethylenebut-2-en-4-olide => 2-Maleylacetate. trans-4-Carboxymethylenebut-2-en-4-olide + H2O <=> 2-Maleylacetate (R06838, EC 3.1.1.45). Catalysed by carboxymethylenebutenolidase: E3U25_16705.
- cis-4-Carboxymethylenebut-2-en-4-olide => 2-Maleylacetate. cis-4-Carboxymethylenebut-2-en-4-olide + H2O <=> 2-Maleylacetate (R03893, EC 3.1.1.45). Catalysed by carboxymethylenebutenolidase: E3U25_16705.
- Protoanemonin => cis-Acetylacrylate. Protoanemonin + H2O <=> cis-Acetylacrylate (R05510, EC 3.1.1.45). Catalysed by carboxymethylenebutenolidase: E3U25_16705.
- 4-Chlorocatechol => 5-Chloro-2-hydroxymuconic semialdehyde. 4-Chlorocatechol + Oxygen <=> 5-Chloro-2-hydroxymuconic semialdehyde (R05406, EC 1.13.11.2). Catalysed by catechol 2,3-dioxygenase: E3U25_17980.
- 2,3,5-Trichlorodienelactone => 2,3,5-Trichloromaleylacetate. 2,3,5-Trichlorodienelactone + H2O <=> 2,3,5-Trichloromaleylacetate (R09136, EC 3.1.1.45). Catalysed by carboxymethylenebutenolidase: E3U25_16705.

The pathway described above: Chlorocyclohexane and chlorobenzene degradation - Paracoccus versutus
KEGG pathway pver00361
Class: Metabolism > Xenobiotics biodegradation and metabolism
